A KEGG organism pathway
Organism: Melittangium boletus (Prokaryotes > Bacteria > Myxococcota > Melittangium)
Projected from a reference pathway through KEGG orthologs, so not all of it need apply to this organism.
Only part of this genome's gene assignments is listed here.

## Genes
MEBOL_001293: DNA ligase (NAD(+)) LigA [K01972; EC 6.5.1.2]
MEBOL_000070: DNA polymerase I [K02335; EC 2.7.7.7]
MEBOL_000858: helicase UvrD [K03657; EC 5.6.2.4]
MEBOL_005070: ATP-dependent DNA helicase UvrD\/PcrA [K03657; EC 5.6.2.4]
MEBOL_000601: excinuclease ABC subunit B [K03702]
MEBOL_004454: transcription-repair coupling factor [K03723; EC 5.6.2.4]

Name of this pathway: Nucleotide excision repair - Melittangium boletus
KEGG pathway mbd03420
Class: Genetic Information Processing > Replication and repair

Nucleotide excision repair (NER) is a mechanism to recognize and repair bulky DNA damage caused by compounds, environmental carcinogens, and exposure to UV-light. In humans hereditary defects in the NER pathway are linked to at least three diseases: xeroderma pigmentosum (XP), Cockayne syndrome (CS), and trichothiodystrophy (TTD). The repair of damaged DNA involves at least 30 polypeptides within two different sub-pathways of NER known as transcription-coupled repair (TCR-NER) and global genome repair (GGR-NER). TCR refers to the expedited repair of lesions located in the actively transcribed strand of genes by RNA polymerase II (RNAP II). In GGR-NER the first step of damage recognition involves XPC-hHR23B complex together with XPE complex (in prokaryotes, uvrAB complex). The following steps of GGR-NER and TCR-NER are similar.
